Organism: Eufriesea mexicana. Proteins placed by automatic annotation (unreviewed entries).

Sub-pathway: 5-amino-1-(5-phospho-D-ribosyl)imidazole from N(2)-formyl-N(1)-(5-phospho-D-ribosyl)glycinamide
Step 1 of 2: phosphoribosylformylglycinamidine synthase (EC 6.3.5.3). Genes: WN48_08825 (A0A310SK93)
  N(2)-formyl-N(1)-(5-phospho-beta-D-ribosyl)glycinamide + L-glutamine + ATP + H2O = 2-formamido-N(1)-(5-O-phospho-beta-D-ribosyl)acetamidine + L-glutamate + ADP + phosphate + H(+) [RHEA:17129]

Sub-pathway: 5-amino-1-(5-phospho-D-ribosyl)imidazole-4-carboxamide from 5-amino-1-(5-phospho-D-ribosyl)imidazole-4-carboxylate
Step 2 of 2: adenylosuccinate lyase (EC 4.3.2.2). Genes: WN48_10778 (A0A310S8W6)
  N(6)-(1,2-dicarboxyethyl)-AMP = fumarate + AMP [RHEA:16853]
  (2S)-2-[5-amino-1-(5-phospho-beta-D-ribosyl)imidazole-4-carboxamido]succinate = 5-amino-1-(5-phospho-beta-D-ribosyl)imidazole-4-carboxamide + fumarate [RHEA:23920]

Sub-pathway: N(1)-(5-phospho-D-ribosyl)glycinamide from 5-phospho-alpha-D-ribose 1-diphosphate
Step 1 of 2: amidophosphoribosyltransferase (EC 2.4.2.14). Genes: WN48_02833 (A0A310SFW6)
  5-phospho-beta-D-ribosylamine + L-glutamate + diphosphate = 5-phospho-alpha-D-ribose 1-diphosphate + L-glutamine + H2O [RHEA:14905]

Not placed at a step:
Other members. Genes: WN48_10445 (A0A310SIS2), WN48_02834 (A0A310SQ38)

Pathway: IMP biosynthesis via de novo pathway (purine metabolism) in Eufriesea mexicana.
